A KEGG organism pathway
Organism: Niastella koreensis (Prokaryotes > Bacteria > Bacteroidota > Niastella)
Projected from a reference pathway through KEGG orthologs, so not all of it need apply to this organism.

## Reaction sequence 1
(1) beta-D-Glucose 6-phosphate => D-Glucono-1,5-lactone 6-phosphate. beta-D-Glucose 6-phosphate + NADP+ <=> D-Glucono-1,5-lactone 6-phosphate + NADPH + H+ (R02736, EC 1.1.1.363, 1.1.1.49). Catalysed by glucose-6-phosphate 1-dehydrogenase: Niako_6504. Alternatively: beta-D-Glucose 6-phosphate + NAD+ <=> D-Glucono-1,5-lactone 6-phosphate + NADH + H+ (R10907, EC 1.1.1.363). Catalysed by glucose-6-phosphate 1-dehydrogenase: Niako_6504.
(2) D-Glucono-1,5-lactone 6-phosphate => 6-Phospho-D-gluconate. D-Glucono-1,5-lactone 6-phosphate + H2O <=> 6-Phospho-D-gluconate (R02035, EC 3.1.1.31). Catalysed by 6-phosphogluconolactonase: Niako_6503; 6-phosphogluconolactonase: Niako_1544.
(3) 6-Phospho-D-gluconate => D-Ribulose 5-phosphate. 6-Phospho-D-gluconate + NADP+ <=> D-Ribulose 5-phosphate + CO2 + NADPH + H+ (R01528, EC 1.1.1.44). Catalysed by 6-phosphogluconate dehydrogenase: Niako_6505. Alternatively: 6-Phospho-D-gluconate + NAD+ <=> D-Ribulose 5-phosphate + CO2 + NADH + H+ (R10221, EC 1.1.1.343). Catalysed by 6-phosphogluconate dehydrogenase: Niako_6505.
(4) D-Ribulose 5-phosphate <=> D-Xylulose 5-phosphate (R01529, EC 5.1.3.1). Catalysed by ribulose-phosphate 3-epimerase: Niako_0344.
(5) From the product of step 3: D-Ribulose 5-phosphate <=> D-Ribose 5-phosphate. D-Ribose 5-phosphate <=> D-Ribulose 5-phosphate (R01056, EC 5.3.1.6). Catalysed by ribose 5-phosphate isomerase A: Niako_5314; ribose 5-phosphate isomerase B: Niako_6579.
(6) D-Ribose 5-phosphate + D-Xylulose 5-phosphate <=> Sedoheptulose 7-phosphate + D-Glyceraldehyde 3-phosphate. Sedoheptulose 7-phosphate + D-Glyceraldehyde 3-phosphate <=> D-Ribose 5-phosphate + D-Xylulose 5-phosphate (R01641, EC 2.2.1.1). Catalysed by transketolase: Niako_0064, Niako_0065, Niako_2499, Niako_5558, Niako_5559, Niako_5708, Niako_6883.
(7) Sedoheptulose 7-phosphate + D-Glyceraldehyde 3-phosphate <=> D-Erythrose 4-phosphate + D-Fructose 6-phosphate (R08575, EC 2.2.1.2). Catalysed by transaldolase: Niako_1565.
(8) D-Erythrose 4-phosphate + D-Xylulose 5-phosphate <=> D-Fructose 6-phosphate + D-Glyceraldehyde 3-phosphate. D-Fructose 6-phosphate + D-Glyceraldehyde 3-phosphate <=> D-Erythrose 4-phosphate + D-Xylulose 5-phosphate (R01067, EC 2.2.1.1). Catalysed by transketolase: Niako_0064, Niako_0065, Niako_2499, Niako_5558, Niako_5559, Niako_5708, Niako_6883.
(9) D-Fructose 6-phosphate <=> alpha-D-Glucose 6-phosphate. alpha-D-Glucose 6-phosphate <=> D-Fructose 6-phosphate (R13199, EC 5.3.1.9). Catalysed by glucose-6-phosphate isomerase: Niako_1152.
(10) alpha-D-Glucose 6-phosphate <=> beta-D-Glucose 6-phosphate (R02739, EC 5.3.1.9). Catalysed by glucose-6-phosphate isomerase: Niako_1152.

## Reaction sequence 2 (genes listed for only part of it)
(1) D-Ribulose 5-phosphate + Formaldehyde <=> D-arabino-Hex-3-ulose 6-phosphate. Reaction R05338. No gene is listed for this step.
(2) D-arabino-Hex-3-ulose 6-phosphate <=> D-Fructose 6-phosphate. Reaction R05339. No gene is listed for this step.
(3) D-Fructose 6-phosphate => D-Fructose 1,6-bisphosphate. ATP + D-Fructose 6-phosphate <=> ADP + D-Fructose 1,6-bisphosphate (R00756, EC 2.7.1.11). Catalysed by 6-phosphofructokinase 1: Niako_0981; 6-phosphofructokinase 2: Niako_1866.
(4) D-Fructose 1,6-bisphosphate <=> D-Glyceraldehyde 3-phosphate. D-Fructose 1,6-bisphosphate <=> Glycerone phosphate + D-Glyceraldehyde 3-phosphate (R01068, EC 4.1.2.13). Catalysed by fructose-bisphosphate aldolase, class II: Niako_4527; fructose-bisphosphate aldolase, class I: Niako_4529.

## Further reactions
  2-Dehydro-3-deoxy-6-phospho-D-gluconate <=> D-Glyceraldehyde 3-phosphate + Pyruvate (R05605, EC 4.1.2.14). Catalysed by 2-dehydro-3-deoxyphosphogluconate aldolase / (4S)-4-hydroxy-2-oxoglutarate aldolase: Niako_5293.
  D-Ribose 5-phosphate <=> 5-Phospho-alpha-D-ribose 1-diphosphate. ATP + D-Ribose 5-phosphate <=> AMP + 5-Phospho-alpha-D-ribose 1-diphosphate (R01049, EC 2.7.6.1). Catalysed by ribose-phosphate pyrophosphokinase: Niako_0179.
  2-Dehydro-3-deoxy-D-gluconate => 2-Dehydro-3-deoxy-6-phospho-D-gluconate. ATP + 2-Dehydro-3-deoxy-D-gluconate <=> ADP + 2-Dehydro-3-deoxy-6-phospho-D-gluconate (R01541, EC 2.7.1.45). Catalysed by 2-dehydro-3-deoxygluconokinase: Niako_5294, Niako_7266.
  D-Glyceraldehyde 3-phosphate => 3-Phospho-D-glycerate. D-Glyceraldehyde 3-phosphate + NADP+ + H2O <=> 3-Phospho-D-glycerate + NADPH + H+ (R01058, EC 1.2.1.9). Catalysed by glyceraldehyde-3-phosphate dehydrogenase (NADP+): Niako_2909.
  D-Fructose 1,6-bisphosphate => D-Fructose 6-phosphate. D-Fructose 1,6-bisphosphate + H2O <=> D-Fructose 6-phosphate + Orthophosphate (R00762, EC 3.1.3.11). Catalysed by fructose-1,6-bisphosphatase I: Niako_2092.
  alpha-D-Glucose 6-phosphate <=> beta-D-Fructose 6-phosphate (R02740, EC 5.3.1.9). Catalysed by glucose-6-phosphate isomerase: Niako_1152.
  D-Gluconic acid => 6-Phospho-D-gluconate. ATP + D-Gluconic acid <=> ADP + 6-Phospho-D-gluconate (R01737, EC 2.7.1.12). Catalysed by gluconokinase: Niako_2839, Niako_4440.
  D-Glycerate => 2-Phospho-D-glycerate. D-Glycerate + ATP <=> 2-Phospho-D-glycerate + ADP (R08572, EC 2.7.1.165). Catalysed by glycerate 2-kinase: Niako_7333.
  D-Glucono-1,5-lactone => D-Gluconic acid. D-Glucono-1,5-lactone + H2O <=> D-Gluconic acid (R01519, EC 3.1.1.17). Catalysed by gluconolactonase: Niako_0685, Niako_2021, Niako_3781.
  alpha-D-Ribose 1-phosphate <=> D-Ribose 5-phosphate (R01057, EC 5.4.2.2). Catalysed by phosphoglucomutase: Niako_2205.
  2-Deoxy-D-ribose 5-phosphate <=> D-Glyceraldehyde 3-phosphate. 2-Deoxy-D-ribose 5-phosphate <=> D-Glyceraldehyde 3-phosphate + Acetaldehyde (R01066, EC 4.1.2.4). Catalysed by deoxyribose-phosphate aldolase: Niako_0155.

This pathway is Pentose phosphate pathway - Niastella koreensis.
KEGG pathway nko00030
Class: Metabolism > Carbohydrate metabolism

The pentose phosphate pathway is a process of glucose turnover that produces NADPH as reducing equivalents and pentoses as essential parts of nucleotides. There are two different phases in the pathway. One is irreversible oxidative phase in which glucose-6P is converted to ribulose-5P by oxidative decarboxylation, and NADPH is generated. The other is reversible non-oxidative phase in which phosphorylated sugars are interconverted to generate xylulose-5P, ribulose-5P, and ribose-5P. Phosphoribosyl pyrophosphate (PRPP) formed from ribose-5P is an activated compound used in the biosynthesis of histidine and purine/pyrimidine nucleotides. This pathway map also shows the Entner-Doudoroff pathway where 6-P-gluconate is dehydrated and then cleaved into pyruvate and glyceraldehyde-3P.

## Modules complete in this genome
  Pentose phosphate pathway (Pentose phosphate cycle) (M00004)
  PRPP biosynthesis, ribose-5P => PRPP (M00005)
  Pentose phosphate pathway, oxidative phase, glucose-6P => ribulose-5P (M00006)
  Pentose phosphate pathway, non-oxidative phase, fructose-6P => ribose-5P (M00007)
  Galacturonate degradation, bacteria, galacturonate => pyruvate + glyceraldehyde-3P (M00631)
